Pathway: Protein export - Pseudorhizobium flavum
KEGG pathway rfv03060
Organism: Pseudorhizobium flavum (Prokaryotes > Bacteria > Alphaproteobacteria > Pseudorhizobium)
Projected from a reference pathway through KEGG orthologs, so not all of it need apply to this organism.
Only part of this genome's gene assignments is listed here.
Class: Genetic Information Processing > Folding, sorting and degradation

Genes:
RFYW14_02689: arsenical pump-driving ATPase [K01551; EC 7.3.2.7, 7.3.-.-]
RFYW14_03290: preprotein translocase subunit SecA [K03070; EC 7.4.2.8]
RFYW14_01558: preprotein translocase subunit SecY [K03076]
RFYW14_01231: signal peptidase I [K03100; EC 3.4.21.89]
RFYW14_00291: signal peptidase II [K03101; EC 3.4.23.36]
RFYW14_04275: signal peptidase II [K03101; EC 3.4.23.36]
RFYW14_04317: signal peptidase II [K03101; EC 3.4.23.36]
RFYW14_03446: signal recognition particle protein [K03106; EC 3.6.5.4]
